NAD(+) biosynthesis in Bacillus cytotoxicus NVH 391-98

Class: Cofactor biosynthesis. Proteins placed by automatic annotation (unreviewed entries).

Sub-pathway: iminoaspartate from L-aspartate (oxidase route)
Step 1 of 1: L-aspartate oxidase (EC 1.4.3.16). Genes: Bcer98_3145 (A7GTB0)
  L-aspartate + O2 = iminosuccinate + H2O2 [RHEA:25876]

Sub-pathway: nicotinate D-ribonucleotide from nicotinate
Step 1 of 1: nicotinate phosphoribosyltransferase (EC 6.3.4.21). Genes: Bcer98_0513 (A7GL58)
  5-phospho-alpha-D-ribose 1-diphosphate + nicotinate + ATP + H2O = nicotinate beta-D-ribonucleotide + ADP + phosphate + diphosphate [RHEA:36163]
Step 1 of 1: nicotinate phosphoribosyltransferase (EC 6.3.4.21); nicotinate-nucleotide diphosphorylase (carboxylating) (EC 2.4.2.19). Genes: Bcer98_3350 (A7GTV7)
  5-phospho-alpha-D-ribose 1-diphosphate + nicotinate + ATP + H2O = nicotinate beta-D-ribonucleotide + ADP + phosphate + diphosphate [RHEA:36163]
  nicotinate beta-D-ribonucleotide + CO2 + diphosphate = quinolinate + 5-phospho-alpha-D-ribose 1-diphosphate + 2 H(+) [RHEA:12733]

Sub-pathway: nicotinate D-ribonucleotide from quinolinate
Step 1 of 1: nicotinate-nucleotide diphosphorylase (carboxylating) (EC 2.4.2.19). Genes: Bcer98_3144 (A7GTA9)
  nicotinate beta-D-ribonucleotide + CO2 + diphosphate = quinolinate + 5-phospho-alpha-D-ribose 1-diphosphate + 2 H(+) [RHEA:12733]
